Photobacterium_phosphoreum_S48_bc43_testmultiplegenomes (TheMEMOLab/SalmonMicrobialGenomeAtlas_SMGA): molybdenum cofactor biosynthesis
Organism: Photobacterium phosphoreum
6 reactions and 11 genes.
The model file names no subsystems; reactions are grouped by the subsystem or pathway that their identifiers have in BiGG, VMH, KEGG or MetaCyc, so a group may be only a fragment of its pathway.

reaction | equation | compartment | EC | gene rule | PMID
ATP molybdopterin adenylyltransferase | ATP + M02488 ⇌ Diphosphate + 5'-O-{[({[(5aR,8R,9aR)-2-amino-4-oxo-6-sulfanyl-7-sulfido-3,5,5a,8,9a,10-hexahydro-4H-pyrano[3,2-g]pteridin-8-yl]methoxy}phosphinato)oxy]phosphinato}adenosine | cytosol | 2.7.7.75 | Photobacterium_phosphoreum_S48_bc43__testmultiplegenomes.RAST.CDS.3687 | -
adenylyl molybdopterin molybdate molybdate transferase AMP forming | H+ + 5'-O-{[({[(5aR,8R,9aR)-2-amino-4-oxo-6-sulfanyl-7-sulfido-3,5,5a,8,9a,10-hexahydro-4H-pyrano[3,2-g]pteridin-8-yl]methoxy}phosphinato)oxy]phosphinato}adenosine + Molybdate → H2O + AMP + Mo-molybdopterin | cytosol | 2.10.1.1 | Photobacterium_phosphoreum_S48_bc43__testmultiplegenomes.RAST.CDS.1754 or Photobacterium_phosphoreum_S48_bc43__testmultiplegenomes.RAST.CDS.1804 or Photobacterium_phosphoreum_S48_bc43__testmultiplegenomes.RAST.CDS.1753 or Photobacterium_phosphoreum_S48_bc43__testmultiplegenomes.RAST.CDS.1805 or Photobacterium_phosphoreum_S48_bc43__testmultiplegenomes.RAST.CDS.1806 | -
adenylyltransferase and sulfurtransferase MOCS3 | Diphosphate + Carboxyadenylated-MPT-synthases → ATP + cpd27484 | cytosol | 2.7.7.80 | Photobacterium_phosphoreum_S48_bc43__testmultiplegenomes.RAST.CDS.1752 | -
thiocarboxylated molybdopterin synthase cyclic pyranopterin monophosphate sulfurtransferase | M02488 + 2 cpd27484 → H2O + 8-amino-2,12,12-trihydroxy-4,4a,5a,6,9,10,11,11a,12,12a-decahydro-[1,3,2]dioxaphosphinino[4',5':5,6]pyrano[3,2-g]pteridine 2-oxide + 2 Thiocarboxylated-MPT-synthases | cytosol | 2.8.1.12 | Photobacterium_phosphoreum_S48_bc43__testmultiplegenomes.RAST.CDS.2489 | -
R_rxn45996 | H2O + (8S)-3',8-cyclo-7,8-dihydroguanosine 5'-triphosphate ⇌ Diphosphate + 8-amino-2,12,12-trihydroxy-4,4a,5a,6,9,10,11,11a,12,12a-decahydro-[1,3,2]dioxaphosphinino[4',5':5,6]pyrano[3,2-g]pteridine 2-oxide | cytosol | 4.6.1.17 | Photobacterium_phosphoreum_S48_bc43__testmultiplegenomes.RAST.CDS.2491 | -
R_rxn45425 | S-Adenosyl-L-methionine + GTP + A(H2) ⇌ H+ + L-Methionine + 5'-Deoxyadenosine + an oxidized electron carrier + (8S)-3',8-cyclo-7,8-dihydroguanosine 5'-triphosphate | cytosol | 4.1.99.22 | Photobacterium_phosphoreum_S48_bc43__testmultiplegenomes.RAST.CDS.2492 or Photobacterium_phosphoreum_S48_bc43__testmultiplegenomes.RAST.CDS.2493 | -